One subsystem of Paraburkholderia_fungorum_MAG_04__testmultiplegenomes_RAST_fbamodel_SEED_model (TheMEMOLab/SalmonMicrobialGenomeAtlas_SMGA), a genome-scale metabolic model of Paraburkholderia fungorum: 3 reactions and 5 genes.
The model file names no subsystems; reactions are grouped by the subsystem or pathway that their identifiers have in BiGG, VMH, KEGG or MetaCyc, so a group may be only a fragment of its pathway.

1. alanine racemase, EC 5.1.1.1
   L-Alanine <-> D-Alanine  (cytosol_0)
   Genes: (Paraburkholderia_fungorum_MAG_04__testmultiplegenomes.RAST.CDS.7510 or Paraburkholderia_fungorum_MAG_04__testmultiplegenomes.RAST.CDS.5312) or Paraburkholderia_fungorum_MAG_04__testmultiplegenomes.RAST.CDS.5642

2. D-Alanine:2-oxoglutarate aminotransferase, EC 2.6.1.21
   2-Oxoglutarate + D-Alanine <-> Pyruvate + D-Glutamate  (cytosol_0)
   Genes: Paraburkholderia_fungorum_MAG_04__testmultiplegenomes.RAST.CDS.6403

3. D-AlanineD-Alanine ligase (ADP-forming), EC 6.3.2.4
   ATP + 2 D-Alanine -> ADP + Phosphate + H+ + Ala-Ala  (cytosol_0)
   Genes: Paraburkholderia_fungorum_MAG_04__testmultiplegenomes.RAST.CDS.560

Subsystem: D-Alanine metabolism